Valine, leucine and isoleucine biosynthesis - Metarhizium acridum
KEGG pathway maw00290
Organism: Metarhizium acridum (Eukaryotes > Fungi > Ascomycetes > Sordariomycetes)
The steps and any description are KEGG's general ones. This genome's genes are matched to them by orthology.
Class: Metabolism > Amino acid metabolism

Valine/isoleucine biosynthesis, pyruvate => valine / 2-oxobutanoate => isoleucine (module M00019, complete in this genome)
Step 1: Pyruvate => (S)-2-Acetolactate. (S)-2-Acetolactate + CO2 <=> 2 Pyruvate (R00226, EC 2.2.1.6). Catalysed by acetolactate synthase I/II/III large subunit: ILV2_1 (19253165); acetolactate synthase I/III small subunit: ILV6 (19250830).
Step 2: (S)-2-Acetolactate <=> 3-Hydroxy-3-methyl-2-oxobutanoic acid (R05071, EC 1.1.1.86). Catalysed by ketol-acid reductoisomerase: ILV5_1 (19248116).
Step 3: 3-Hydroxy-3-methyl-2-oxobutanoic acid <=> (R)-2,3-Dihydroxy-3-methylbutanoate. (R)-2,3-Dihydroxy-3-methylbutanoate + NADP+ <=> 3-Hydroxy-3-methyl-2-oxobutanoic acid + NADPH + H+ (R04440, EC 1.1.1.86). Catalysed by ketol-acid reductoisomerase: ILV5_1.
Alternative to steps 2-3: (S)-2-Acetolactate => (R)-2,3-Dihydroxy-3-methylbutanoate. (R)-2,3-Dihydroxy-3-methylbutanoate + NADP+ <=> (S)-2-Acetolactate + NADPH + H+ (R04439, EC 1.1.1.86). Catalysed by ketol-acid reductoisomerase: ILV5_1.
Step 4: (R)-2,3-Dihydroxy-3-methylbutanoate => 3-Methyl-2-oxobutanoic acid. (R)-2,3-Dihydroxy-3-methylbutanoate <=> 3-Methyl-2-oxobutanoic acid + H2O (R04441, EC 4.2.1.9). Catalysed by dihydroxy-acid dehydratase: ILV3 (19246309), J3458_000931 (90961503).
Step 5: 3-Methyl-2-oxobutanoic acid => L-Valine. L-Valine + 2-Oxoglutarate <=> 3-Methyl-2-oxobutanoic acid + L-Glutamate (R01214, EC 2.6.1.42). Catalysed by branched-chain amino acid aminotransferase: J3458_011624 (19245634), BAT2_1 (19247016), J3458_016850 (19247171), J3458_022207 (19247198), J3458_012637 (19248852), J3458_015140 (90963334).
Step 6: New starting compound: 2-Oxobutanoate => (S)-2-Aceto-2-hydroxybutanoate. Pyruvate + 2-Oxobutanoate <=> (S)-2-Aceto-2-hydroxybutanoate + CO2 (R08648, EC 2.2.1.6). Catalysed by acetolactate synthase I/II/III large subunit: ILV2_1; acetolactate synthase I/III small subunit: ILV6.
Step 7: (S)-2-Aceto-2-hydroxybutanoate <=> (R)-3-Hydroxy-3-methyl-2-oxopentanoate (R05069, EC 1.1.1.86). Catalysed by ketol-acid reductoisomerase: ILV5_1.
Step 8: (R)-3-Hydroxy-3-methyl-2-oxopentanoate <=> (R)-2,3-Dihydroxy-3-methylpentanoate. (R)-2,3-Dihydroxy-3-methylpentanoate + NADP+ <=> (R)-3-Hydroxy-3-methyl-2-oxopentanoate + NADPH + H+ (R05068, EC 1.1.1.86). Catalysed by ketol-acid reductoisomerase: ILV5_1.
Step 9: (R)-2,3-Dihydroxy-3-methylpentanoate => (S)-3-Methyl-2-oxopentanoic acid. (R)-2,3-Dihydroxy-3-methylpentanoate <=> (S)-3-Methyl-2-oxopentanoic acid + H2O (R05070, EC 4.2.1.9). Catalysed by dihydroxy-acid dehydratase: ILV3, J3458_000931.
Step 10: (S)-3-Methyl-2-oxopentanoic acid => L-Isoleucine. L-Isoleucine + 2-Oxoglutarate <=> (S)-3-Methyl-2-oxopentanoic acid + L-Glutamate (R02199, EC 2.6.1.42). Catalysed by branched-chain amino acid aminotransferase: J3458_011624, BAT2_1, J3458_016850, J3458_022207, J3458_012637, J3458_015140.

Leucine biosynthesis, 2-oxoisovalerate => 2-oxoisocaproate (module M00432, complete in this genome)
Step 1: 3-Methyl-2-oxobutanoic acid + Acetyl-CoA => alpha-Isopropylmalate. alpha-Isopropylmalate + CoA <=> Acetyl-CoA + 3-Methyl-2-oxobutanoic acid + H2O (R01213, EC 2.3.3.13). Catalysed by 2-isopropylmalate synthase: LEU4_1 (19251425), LEU4_2 (90963545).
Step 2: alpha-Isopropylmalate <=> (2R,3S)-3-Isopropylmalate. alpha-Isopropylmalate <=> 2-Isopropylmaleate + H2O (R03968, EC 4.2.1.33). Catalysed by 3-isopropylmalate dehydratase: LEU1_3 (19252227). Then: (2R,3S)-3-Isopropylmalate <=> 2-Isopropylmaleate + H2O (R04001, EC 4.2.1.33). Catalysed by 3-isopropylmalate dehydratase: LEU1_3.
Step 3: (2R,3S)-3-Isopropylmalate => 4-Methyl-2-oxopentanoate. (2R,3S)-3-Isopropylmalate + NAD+ <=> (2S)-2-Isopropyl-3-oxosuccinate + NADH + H+ (R04426, EC 1.1.1.85). Catalysed by 3-isopropylmalate dehydrogenase: LEU2_4 (19245266), LEU2_1 (19251512). Then: 4-Methyl-2-oxopentanoate + CO2 <=> (2S)-2-Isopropyl-3-oxosuccinate (R01652). Non-enzymatic.

Further reactions
L-Threonine => 2-Oxobutanoate. L-Threonine <=> 2-Oxobutanoate + Ammonia (R00996, EC 4.3.1.19). Catalysed by threonine dehydratase: J3458_005662 (19248131), ILV1_1 (19249831); L-serine/L-threonine ammonia-lyase: CHA1_6 (19250186), CHA1_2 (19251817).
D-erythro-3-Methylmalate => 2-Oxobutanoate. 2-Oxobutanoate + CO2 + NADH + H+ <=> D-erythro-3-Methylmalate + NAD+ (R00994, EC 1.1.1.85). Catalysed by 3-isopropylmalate dehydrogenase: LEU2_4, LEU2_1.
L-Leucine <=> 4-Methyl-2-oxopentanoate. L-Leucine + 2-Oxoglutarate <=> 4-Methyl-2-oxopentanoate + L-Glutamate (R01090, EC 2.6.1.42). Catalysed by branched-chain amino acid aminotransferase: J3458_011624, BAT2_1, J3458_016850, J3458_022207, J3458_012637, J3458_015140.

Modules complete in this genome
Valine/isoleucine biosynthesis, pyruvate => valine / 2-oxobutanoate => isoleucine (M00019)
Isoleucine biosynthesis, threonine => 2-oxobutanoate => isoleucine (M00570)
Leucine biosynthesis, 2-oxoisovalerate => 2-oxoisocaproate (M00432)
